Organism: Brachypodium distachyon
Source: MapMan bin assignment (PLAZA 5.0)

Genes assigned to this bin (3):
- LOC100838847 (eukaryotic translation initiation factor 5B)
- LOC100840613 (eukaryotic translation initiation factor 5B)
- LOC100824211 (eukaryotic translation initiation factor 5B)

MapMan bin: Protein biosynthesis > translation initiation > eIF2A-eIF5B initiator tRNA carrier complex > Met-tRNA positioning component eIF5B
Identifier: 17.4.3.2
Parent bin: Protein biosynthesis > translation initiation > eIF2A-eIF5B initiator tRNA carrier complex
